Organism: Schrenkiella parvula
Source: MapMan bin assignment (PLAZA 5.0)

Genes assigned to this bin (1):
- Sp6g18140

MapMan bin: Protein translocation > peroxisome > importomer translocation system > cargo-receptor system > component Pex5
Identifier: 23.4.1.1.1
Parent bin: Protein translocation > peroxisome > importomer translocation system > cargo-receptor system
